Naphthalene degradation - Pseudomonas donghuensis
KEGG pathway pdw00626
Organism: Pseudomonas donghuensis (Prokaryotes > Bacteria > other Gammaproteobacteria > Pseudomonas)
Projected from a reference pathway through KEGG orthologs, so not all of it need apply to this organism.
Class: Metabolism > Xenobiotics biodegradation and metabolism

Reactions
  1-Hydroxymethylnaphthalene => 1-Naphthaldehyde. 1-Hydroxymethylnaphthalene + NAD+ <=> 1-Naphthaldehyde + NADH + H+ (R06917, EC 1.1.1.1). Catalysed by S-(hydroxymethyl)glutathione dehydrogenase / alcohol dehydrogenase: BV82_0554; alcohol dehydrogenase: yiaY (BV82_5069).
  (2-Naphthyl)methanol => 2-Naphthaldehyde. (2-Naphthyl)methanol + NAD+ <=> 2-Naphthaldehyde + NADH + H+ (R06927, EC 1.1.1.1). Catalysed by S-(hydroxymethyl)glutathione dehydrogenase / alcohol dehydrogenase: BV82_0554; alcohol dehydrogenase: yiaY.
